A KEGG organism pathway
Organism: Turicibacter sp. H121 (Prokaryotes > Bacteria > other Bacillota > Turicibacter)
Genes are placed on KEGG's reference pathway by orthology. The organism may not use every step.

Reactions:
  D-Fructose => D-Fructose 6-phosphate. ATP + D-Fructose <=> ADP + D-Fructose 6-phosphate (R00760, EC 2.7.1.4). Catalysed by fructokinase: AT726_01995, AT726_09430.
  D-Fructose 6-phosphate => D-Fructose 1,6-bisphosphate. ATP + D-Fructose 6-phosphate <=> ADP + D-Fructose 1,6-bisphosphate (R00756, EC 2.7.1.11). Catalysed by 6-phosphofructokinase 1: AT726_02755.
  D-Fructose 1,6-bisphosphate => D-Fructose 6-phosphate. D-Fructose 1,6-bisphosphate + H2O <=> D-Fructose 6-phosphate + Orthophosphate (R00762, EC 3.1.3.11). Catalysed by fructose-1,6-bisphosphatase II: AT726_06520.
  D-Fructose 1,6-bisphosphate <=> D-Glyceraldehyde 3-phosphate. D-Fructose 1,6-bisphosphate <=> Glycerone phosphate + D-Glyceraldehyde 3-phosphate (R01068, EC 4.1.2.13). Catalysed by fructose-bisphosphate aldolase, class II: AT726_07900.
  D-Glyceraldehyde 3-phosphate <=> Glycerone phosphate (R01015, EC 5.3.1.1). Catalysed by triosephosphate isomerase (TIM): tpiA (AT726_03155), tpiA (AT726_06910).
  D-Fructose 1-phosphate <=> Glycerone phosphate + D-Glyceraldehyde (R02568, EC 4.1.2.13). Catalysed by fructose-bisphosphate aldolase, class II: AT726_07900.
  D-Fructose 1-phosphate => D-Fructose 1,6-bisphosphate. ATP + D-Fructose 1-phosphate <=> ADP + D-Fructose 1,6-bisphosphate (R13203, EC 2.7.1.56). Catalysed by 1-phosphofructokinase: AT726_11250.
  D-Fructose => D-Fructose 1-phosphate. Protein N(pi)-phospho-L-histidine + D-Fructose <=> Protein histidine + D-Fructose 1-phosphate (R03232, EC 2.7.1.202). Catalysed by fructose PTS system EIIBC or EIIC component: AT726_11255.
  D-Allose 6-phosphate <=> D-Allulose 6-phosphate (R09030, EC 5.3.1.6). Catalysed by ribose 5-phosphate isomerase B: AT726_04295.

Name of this pathway: Fructose and mannose metabolism - Turicibacter sp. H121
KEGG pathway tur00051
Class: Metabolism > Carbohydrate metabolism
